MapMan bin: Protein translocation > endoplasmic reticulum > co-translational insertion system > Sec61 subcomplex
Species: Amborella trichopoda
Database: MapMan bin assignment (PLAZA 5.0)
Identifier: 23.3.1.3
Parent bin: Protein translocation > endoplasmic reticulum > co-translational insertion system
Child terms with annotated genes: Protein translocation > endoplasmic reticulum > co-translational insertion system > Sec61 subcomplex > subunit alpha (1); Protein translocation > endoplasmic reticulum > co-translational insertion system > Sec61 subcomplex > subunit beta (3); Protein translocation > endoplasmic reticulum > co-translational insertion system > Sec61 subcomplex > subunit gamma (1)

Protein translocation > endoplasmic reticulum > co-translational insertion system > Sec61 subcomplex > subunit alpha (1):
ATR0767G103

Protein translocation > endoplasmic reticulum > co-translational insertion system > Sec61 subcomplex > subunit beta (3):
ATR0759G050 ATR0789G104 ATR0824G116

Protein translocation > endoplasmic reticulum > co-translational insertion system > Sec61 subcomplex > subunit gamma (1):
- ATR0561G207
